Chorismate biosynthesis in Sorghum bicolor

Class: Metabolic intermediate biosynthesis. Proteins placed by automatic annotation (unreviewed entries).

Sub-pathway: chorismate from D-erythrose 4-phosphate and phosphoenolpyruvate
Step 1 of 7: 3-deoxy-7-phosphoheptulonate synthase (EC 2.5.1.54). Genes: SORBI_3001G294500 (C5WRG8), SORBI_3001G351000 (C5WXQ3), SORBI_3002G379600 (C5X2H5), SORBI_3007G225700 (C5YJQ4), BY1 (A0A7G7XLL9)
  D-erythrose 4-phosphate + phosphoenolpyruvate + H2O = 7-phospho-2-dehydro-3-deoxy-D-arabino-heptonate + phosphate [RHEA:14717]
Step 5 of 7: shikimate kinase (EC 2.7.1.71). Genes: SORBI_3006G235500 (C5Y8Y1), SORBI_3004G236300 (A0A194YR98)
  shikimate + ATP = 3-phosphoshikimate + ADP + H(+) [RHEA:13121]
Step 6 of 7: 3-phosphoshikimate 1-carboxyvinyltransferase (EC 2.5.1.19). Genes: SORBI_3010G023800 (C5Z3D1)
  3-phosphoshikimate + phosphoenolpyruvate = 5-O-(1-carboxyvinyl)-3-phosphoshikimate + phosphate [RHEA:21256]
Step 7 of 7: chorismate synthase (EC 4.2.3.5). Genes: SORBI_3001G433700 (C5WQV1)
  5-O-(1-carboxyvinyl)-3-phosphoshikimate = chorismate + phosphate [RHEA:21020]

Not placed at a step:
Other members. Genes: SORBI_3003G169900 (C5XLB0), SORBI_3008G116000 (A0A1B6PD58), SORBI_3008G116100 (A0A1B6PDJ7)
